D-tagatose 6-phosphate degradation in Granulicatella adiacens ATCC 49175

Class: Carbohydrate metabolism. Proteins placed by automatic annotation (unreviewed entries).

Sub-pathway: D-glyceraldehyde 3-phosphate and glycerone phosphate from D-tagatose 6-phosphate
Step 1 of 2: tagatose-6-phosphate kinase (EC 2.7.1.144). Genes: pfkB (HMPREF0444_1606, C8NI61), pfkB (HMPREF0444_1813, C8NIR8), lacC (HMPREF0444_1891, C8NIZ6)
  D-tagatofuranose 6-phosphate + ATP = D-tagatofuranose 1,6-bisphosphate + ADP + H(+) [RHEA:12420]
Step 2 of 2: tagatose-bisphosphate aldolase (EC 4.1.2.40). Genes: lacD (HMPREF0444_1819, C8NIS4)
  D-tagatofuranose 1,6-bisphosphate = D-glyceraldehyde 3-phosphate + dihydroxyacetone phosphate [RHEA:22948]
